One subsystem of EMBL GEMs Glutamicibacter mysorens NBRC 103060, a genome-scale metabolic model of Glutamicibacter mysorens NBRC 103060: 6 reactions and 7 genes.
The model file names no subsystems; reactions are grouped by the subsystem or pathway that their identifiers have in BiGG, VMH, KEGG or MetaCyc, so a group may be only a fragment of its pathway.

- Mycothiol (reduced) + Bimane => 2 H+ + Bimane conjugated mycothiol (mtb) in the cytosol. BMNMSHS, no gene assigned.
- ATP + L-Cysteine + 1D-myo-inositol 2-deoxy-D-glucopyranoside => AMP + 2 H+ + Diphosphate + Cys-1D-myo-inositol 2-deoxy-D-glucopyranoside in the cytosol. Cys-1D-myo-inositol 2-deoxy-D-glucopyranoside synthase, encoded by WP_066138266.1.
- NADP+ + 2 Mycothiol (reduced) <=> H+ + NADPH + Mycothiol (oxidized - dimer) in the cytosol. MYCTR, encoded by WP_066139154.1.
- Oxidized glutathione + 2 Mycothiol (reduced) <=> 2 Reduced glutathione + Mycothiol (oxidized - dimer) in the cytosol. MYCTR2, encoded by WP_066139154.1.
- Hydrogen peroxide + Methanol => Formaldehyde + 2 H2O in the cytosol. Peroxidase (multiple substrates) (EC 1.11.1.7), encoded by WP_066143628.1.
- Formaldehyde + H2O + NAD+ => Formate + 2 H+ + NADH in the cytosol. Aldehyde dehydrogenase  formaldehyde  NAD (EC 1.2.1.46), encoded by WP_038991217.1 or WP_038991335.1 or WP_066139218.1 or WP_066139855.1.

Genes: WP_038991217.1, WP_038991335.1, WP_066139218.1, WP_066139855.1, WP_066138266.1, WP_066139154.1, WP_066143628.1

Subsystem: Redox Metabolism